Organism: Cucumis sativus L.
Source: MapMan bin assignment (PLAZA 5.0)

Regulatory protein (2):
CsaV3_3G004820, CsaV3_1G045850

MapMan bin: Vesicle trafficking > endocytic trafficking > endocytic recycling
Identifier: 22.4.4
Parent bin: Vesicle trafficking > endocytic trafficking
Child terms with annotated genes: Vesicle trafficking > endocytic trafficking > endocytic recycling > regulatory protein (EHD) (2)
